Organism: Globodera pallida. Proteins placed by automatic annotation (unreviewed entries).

Sub-pathway: L-glutamate from L-proline
Step 2 of 2: L-glutamate gamma-semialdehyde dehydrogenase (EC 1.2.1.88). Genes: A0A183BPM9
  L-glutamate 5-semialdehyde + NAD(+) + H2O = L-glutamate + NADH + 2 H(+) [RHEA:30235]

Pathway: L-proline degradation into L-glutamate (amino-acid degradation) in Globodera pallida.
